Peptidoglycan biosynthesis in Actinotignum timonense
Subsystem of 1870995.7 (emmamglass/ProbioticsAndWomensHealth), a genome-scale metabolic model of Actinotignum timonense. It holds 6 reactions and 7 genes.
The model file names no subsystems; reactions are grouped by the subsystem or pathway that their identifiers have in BiGG, VMH, KEGG or MetaCyc, so a group may be only a fragment of its pathway.
Gene identifiers with a prefix, such as slac:SKTS_14590, appear to be sequence matches in KEGG and can belong to other species.

1. Udp-N-Acetylmuramoyl-L-Alanyl-D-Glutamyl-L-Lysine:Alanyl-D-Alanine Ligase (Adp-Forming) (rxn03140_c), EC 6.3.2.10
   UDP-N-acetylmuramoyl-L-alanyl-D-glutamyl-L-lysine + ATP + Ala-Ala <=> UDP-N-acetylmuramoyl-L-alanyl-D-glutamyl-L-lysyl-D-alanyl-D-alanine + ADP + Phosphate + H+  (cytosol)
   Genes: slac:SKTS_14590 or hmo:HM1_1592 or asg:FB03_00900

2. Undecaprenyl-diphosphate phosphohydrolase (rxn03901_c), EC 3.6.1.27
   Bactoprenyl diphosphate + H2O => Phosphate + 2 H+ + Undecaprenylphosphate  (cytosol)
   Genes: asg:FB03_01890

3. Udpmurac(Oyl-L-Ala-D-Gamma-Glu-L-Lys-D-Ala-D-Ala):Undecaprenyl-Phosphate Phospho-N-Acetylmuramoyl-Pentapeptide-Transferase (rxn03903_c), EC 2.7.8.13
   UDPMurAc(oyl-L-Ala-D-gamma-Glu-L-Lys-D-Ala-D-Ala) + Undecaprenylphosphate <=> MurAc(oyl-L-Ala-D-gamma-Glu-L-Lys-D-Ala-D-Ala)-diphospho- undecaprenol + UMP  (cytosol)
   Genes: asg:FB03_00905

4. Udp-N-Acetylmuramoyl-L-Alanyl-Gamma-D-Glutamyl-Meso-2,6-Diaminopimeloyl-D-Alanyl-D-Alanine:Undecaprenyl-Phosphate Phospho-N-Acetylmuramoyl-Pentapeptide-Transferase (rxn03904_c), EC 2.7.8.13
   Undecaprenylphosphate + UDP-N-acetylmuramoyl-L-alanyl-D-glutamyl-6-carboxy-L-lysyl-D-alanyl- D-alanine <=> UMP + Undecaprenyl-diphospho-N-acetylmuramoyl-L-alanyl-D-glutamyl-meso-2-6-diaminopimeloyl-D-alanyl-D-alanine  (cytosol)
   Genes: asg:FB03_00905

5. Udp-N-Acetyl-D-Glucosamine:Undecaprenyl-Diphospho-N-Acetylmuramoyl-L-Alanyl-Gamma-D-Glutamyl-Meso-2,6-Diaminopimeloyl-D-Alanyl-D-Alanine 4-Beta-N-Acetylglucosaminlytransferase (rxn03408_c), EC 2.4.1.227
   Undecaprenyl-diphospho-N-acetylmuramoyl-L-alanyl-D-glutamyl-meso-2-6-diaminopimeloyl-D-alanyl-D-alanine + UDP-N-acetylglucosamine <=> Undecaprenyl-diphospho-N-acetylmuramoyl--N-acetylglucosamine-L-ala-D-glu-meso-2-6-diaminopimeloyl-D-ala-D-ala + UDP  (cytosol)
   Genes: lxy:O159_16300 or asg:FB03_00920

6. Udp-N-Acetyl-D-Glucosamine:N-Acetyl-Alpha-D-Muramyl(Oyl-L-Ala-Gamma-D-Glu-L-Lys-D-Ala-D-Ala)-Diphosphoundecaprenol 4-Beta-N-Acetylglucosaminlytransferase (rxn03933_c), EC 2.4.1.227
   MurAc(oyl-L-Ala-D-gamma-Glu-L-Lys-D-Ala-D-Ala)-diphospho- undecaprenol + UDP-N-acetylglucosamine <=> Undecaprenyl-diphospho-N-acetylmuramoyl-(N-acetylglucosamine)-L-alanyl-gamma-D-glutamyl-L-lysyl-D-alanyl-D-alanine + UDP  (cytosol)
   Genes: lxy:O159_16300 or asg:FB03_00920